superpathway of L-phenylalanine and L-tyrosine biosynthesis

Organism: Rosa chinensis
Source: RchinensisCyc enzyme list, placed on PMN pathways by enzyme name (computationally predicted pathway/genome database)

Identifier: PWY-3481
Pathway class: Amino Acid Biosynthesis
Sub-pathways: L-phenylalanine biosynthesis II; L-tyrosine biosynthesis II
Evidence in the reference record: computational

Summary (from the reference record of this pathway):
The three aromatic amino acids tryptophan, tyrosine, and phenylalanine are all derived from a common precursor chorismate. In tyrosine and phenylalanine biosynthesis, chorismate is first converted to an intermediate prephenate. There are two possible routes to synthesize phenylalanine or tyrosine from the intermediate prephenate: 1) via arogenate by the activity of prephenate aminotransferase, illustrated here, or 2) via phenylpyruvate by the activity of prephenate dehydratase for phenylalanine synthesis, or via hydroxyphenylpyruvate by the activity of prephenate dehydrogenase for tyrosine synthesis. The latter route has been confirmed in many microorganisms including E.coli and yeast. In fact, the two alternative routes have been reported co-exist in microorganisms. However, compiling evidence suggests that many plants may only employ the arogenate route for phenylalanine and tyrosine synthesis. There is so far no sound evidence support the other route in plants.

Reactions in order:
[L-phenylalanine biosynthesis II]
1. chorismate => prephenate (EC 5.4.99.5; CHORISMATEMUT-RXN)
   enzyme: chorismate mutase, encoded by RcHm_v2.0_Chr6g0299441, RcHm_v2.0_Chr2g0166931, RcHm_v2.0_Chr4g0438951
2. prephenate + L-glutamate <=> L-arogenate + 2-oxoglutarate (EC 2.6.1.79; PREPHENATE-TRANSAMINE-RXN)
   no enzyme is linked to this step in the database
3. H+ + L-arogenate => CO2 + H2O + L-phenylalanine (EC 4.2.1.91; CARBOXYCYCLOHEXADIENYL-DEHYDRATASE-RXN)
   enzyme: arogenate dehydratase, encoded by RcHm_v2.0_Chr5g0002851, RcHm_v2.0_Chr5g0055201, RcHm_v2.0_Chr5g0061191, RcHm_v2.0_Chr7g0203231
[L-tyrosine biosynthesis II]
4. L-arogenate + NADP+ => L-tyrosine + CO2 + NADPH (EC 1.3.1.78; RXN-5682)
   enzyme: arogenate dehydrogenase, encoded by RcHm_v2.0_Chr2g0087271, RcHm_v2.0_Chr2g0128231, RcHm_v2.0_Chr2g0128281, RcHm_v2.0_Chr2g0128291, RcHm_v2.0_Chr2g0134521
   follows step 2

Genes (12): RcHm_v2.0_Chr6g0299441, RcHm_v2.0_Chr2g0166931, RcHm_v2.0_Chr4g0438951, RcHm_v2.0_Chr5g0002851, RcHm_v2.0_Chr5g0055201, RcHm_v2.0_Chr5g0061191, RcHm_v2.0_Chr7g0203231, RcHm_v2.0_Chr2g0087271, RcHm_v2.0_Chr2g0128231, RcHm_v2.0_Chr2g0128281, RcHm_v2.0_Chr2g0128291, RcHm_v2.0_Chr2g0134521
